Organism: Bradyrhizobium neotropicale. Proteins placed by automatic annotation (unreviewed entries).

Sub-pathway: XMP from IMP
Step 1 of 1: IMP dehydrogenase (EC 1.1.1.205). Genes: guaB (AXW67_18450, A0A176Z377)
  IMP + NAD(+) + H2O = XMP + NADH + H(+) [RHEA:11708]

Pathway: XMP biosynthesis via de novo pathway (purine metabolism) in Bradyrhizobium neotropicale.
